A KEGG organism pathway
Organism: Shinella zoogloeoides (Prokaryotes > Bacteria > Alphaproteobacteria > Shinella)
Genes are placed on KEGG's reference pathway by orthology. The organism may not use every step.

Interactions and regulation (reference wiring, genes placed by orthology):
* Key: -> activation, -| inhibition, => induced expression, =| repressed expression, --- binding, -+- dissociation, ..> indirect effect, -/- lost interaction, ... state change.
* Sulfate/Thiosulfate is linked to the complex of K8M09_14570 [cysA]/K8M09_15440 [cysA] + cysW + cysT + cysP (relation type not given)
* Orthophosphate is linked to the complex of pstB + pstA + pstC + K8M09_00790 [pstS] (relation type not given)
* Lipopolysaccharide is linked to K8M09_00500 [wzm] (relation type not given)
* Teichoic acid is linked to K8M09_00495 [tagH] (relation type not given)
* Taurine is linked to the complex of K8M09_13005 [tauB]/K8M09_21040 [tauB] + K8M09_13000 [tauC]/K8M09_21045 [tauC] + tauA (relation type not given)
* Octopine/Nopaline is linked to the complex of K8M09_22410 [occQ] + K8M09_22415 [occM] + K8M09_22405 [occT] (relation type not given)
* Spermidine/Putrescine is linked to the complex of K8M09_09845 [potA] group (K8M09_09845 [potA], K8M09_10740 [potA], K8M09_20245 [potA], K8M09_20385 [potA], K8M09_20850 [potA]) + K8M09_09850 [potB] group (K8M09_09850 [potB], K8M09_10750 [potB], K8M09_20135 [potB], K8M09_20240 [potB], K8M09_20380 [potB], K8M09_20860 [potB]) + K8M09_09855 [potC] group (K8M09_09855 [potC], K8M09_10755 [potC], K8M09_20130 [potC], K8M09_20235 [potC], K8M09_20375 [potC], K8M09_20855 [potC]) + K8M09_05000 [potD] group (K8M09_05000 [potD], K8M09_09860 [potD], K8M09_10745 [potD], K8M09_20140 [potD], K8M09_20230 [potD], K8M09_20390 [potD], K8M09_20845 [potD]) (relation type not given)
* Thiamine is linked to the complex of thiQ + thiP + thiB (relation type not given)
* Fe3+ is linked to the complex of K8M09_07115 [afuC]/K8M09_09980 [afuC] + K8M09_02215 [afuB]/K8M09_09975 [afuB] + K8M09_02260 [afuA]/K8M09_09985 [afuA]/K8M09_16030 [afuA] (relation type not given)
* Molybdate is linked to the complex of modC + modB + modA (relation type not given)
* L-Cystine is linked to the complex of K8M09_14430 [tcyC] + K8M09_14425 [tcyB] + K8M09_14420 [tcyA] (relation type not given)
* L-Amino acid is linked to the complex of K8M09_08375 [aapP] + K8M09_08370 [aapM]/K8M09_11000 [aapM] + K8M09_08365 [aapQ]/K8M09_11005 [aapQ] + K8M09_08360 [aapJ]/K8M09_11010 [aapJ]/K8M09_22055 [aapJ] (relation type not given)
* Lipoprotein is linked to the complex of K8M09_06320 [lolD] + K8M09_06315 [lolC_E_F] (relation type not given)
* Putrescine is linked to the complex of K8M09_02200 [potI] + K8M09_02190 [potG] + K8M09_02185 [potF]/K8M09_20625 [potF] + K8M09_02195 [potH] (relation type not given)
* Lipopolysaccharide is linked to the complex of lptB + lptG + lptF (relation type not given)
* Heme is linked to the complex of ccmA + ccmB + K8M09_16475 [ccmC] (relation type not given)
* Maltose/Maltodextrin is linked to ugpC group (ugpC, K8M09_10290 [malK], K8M09_12675 [malK], K8M09_09445 [msmX]) (relation type not given)
* Betaine/Choline/L-Proline is linked to the complex of choV/K8M09_09660 [proV] + choW/K8M09_04785 [proW] + choX group (choX, K8M09_04780 [proX], K8M09_09655 [proX], K8M09_11825 [proX]) (relation type not given)
* Betaine/Choline/L-Proline is linked to the complex of K8M09_14385 [opuA] + K8M09_14380 [opuBD]/K8M09_14390 [opuBD] + K8M09_14395 [opuC] (relation type not given)
* Galactose oligosaccharide/Cyclomaltodextrin/Maltodextrin is linked to ugpC group (relation type not given)
* Hydroxyproline is linked to the complex of K8M09_18890 [lhpP] + K8M09_18895 [lhpM] + K8M09_18905 [lhpO] + K8M09_18900 [lhpN] (relation type not given)
* L-Lysine/L-Arginine/L-Ornithine is linked to K8M09_22400 [putative lysine/arginine/ornithine/histidine/octopine transport system ATP-binding protein] (relation type not given)
* L-Valine/L-Leucine/L-Isoleucine is linked to the complex of K8M09_12820 [livF]/K8M09_20555 [livF]/K8M09_21545 [livF] + K8M09_21535 [livG]/K8M09_12825 [livG]/K8M09_20550 [livG] + livM/K8M09_20545 [livM]/K8M09_21535 [livG] + K8M09_05445 [livH] group (K8M09_05445 [livH], K8M09_12835 [livH], K8M09_20540 [livH], K8M09_21550 [livH]) + K8M09_08785 [livK] group (K8M09_08785 [livK], K8M09_11245 [livK], K8M09_12810 [livK], K8M09_20535 [livK], K8M09_20685 [livK], K8M09_21540 [livK]) (relation type not given)
* Melibiose/Raffinose/Isomaltotriose is linked to the complex of ugpC/K8M09_09445 [msmX] + K8M09_10300 [msmG] + K8M09_10305 [msmF] + K8M09_10310 [msmE] (relation type not given)
* Lactose/L-Arabinose is linked to the complex of ugpC + K8M09_17685 [lacG] (relation type not given)
* Mannitol/D-Sorbitol is linked to the complex of ugpC group + K8M09_12680 [smoG] + K8M09_12685 [smoF] + K8M09_12690 [smoE] (relation type not given)
* D-Methionine is linked to the complex of K8M09_20285 [metN] + K8M09_20280 [metI] + K8M09_20275 [metQ] (relation type not given)
* Sucrose/Maltose/alpha,alpha-Trehalose is linked to the complex of K8M09_02090 [aglE] + ugpC/K8M09_09445 [msmX] + K8M09_02100 [aglG] + K8M09_02095 [aglF] (relation type not given)
* Pectate/D-Galacturonate is linked to the complex of ugpC + K8M09_21640 [togN] + K8M09_21635 [togM] + K8M09_21650 [togB] (relation type not given)
* Dipeptide/Heme/5-Aminolevulinate is linked to the complex of K8M09_02300 [dppF] + K8M09_02295 [dppD]/K8M09_21440 [dppD] + K8M09_02290 [dppC] + K8M09_02285 [dppB] + K8M09_02280 [dppA] (relation type not given)
* alpha,alpha-Trehalose/Maltose is linked to K8M09_10290 [malK]/K8M09_12675 [malK] (relation type not given)
* Cellobiose is linked to ugpC/K8M09_09445 [msmX] (relation type not given)
* alpha-1,5-L-Arabinobiose/alpha-1,5-L-Arabinotriose/alpha-1,5-L-Arabinotetraose is linked to ugpC/K8M09_09445 [msmX] (relation type not given)
* Chitobiose is linked to ugpC/K8M09_09445 [msmX] (relation type not given)
* Phospholipid is linked to the complex of K8M09_09070 [mlaF] + K8M09_09075 [mlaE] + K8M09_09065 [mlaD] (relation type not given)
* D-Glucose/D-Mannose is linked to the complex of ugpC/K8M09_09445 [msmX] + K8M09_09450 [gtsC]/K8M09_14350 [gtsC] + K8M09_09455 [gtsB]/K8M09_14345 [gtsB] + K8M09_09460 [gtsA]/K8M09_14340 [gtsA] (relation type not given)
* Adenosine/Inosine/Uridine is linked to the complex of K8M09_07870 [bmpA] group (K8M09_07870 [bmpA], K8M09_16385 [bmpA], K8M09_18935 [bmpA], K8M09_20715 [bmpA], K8M09_22110 [bmpA], K8M09_22115 [bmpA], K8M09_22120 [bmpA]) + K8M09_07865 [nupC] group (K8M09_07865 [nupC], K8M09_16400 [nupC], K8M09_18955 [nupC], K8M09_20700 [nupC], K8M09_22100 [nupC]) + K8M09_07855 [nupA] group (K8M09_07855 [nupA], K8M09_16390 [nupA], K8M09_18945 [nupA], K8M09_20710 [nupA], K8M09_22095 [nupA]) + K8M09_07860 [nupB] group (K8M09_07860 [nupB], K8M09_16395 [nupB], K8M09_18950 [nupB], K8M09_20705 [nupB], K8M09_22105 [nupB]) (relation type not given)
* Zinc cation is linked to the complex of K8M09_09410 [znuC] + K8M09_09405 [znuB] + znuA (relation type not given)
* Fe2+/Manganese is linked to the complex of K8M09_14275 [sitB] + K8M09_14285 [sitD] + K8M09_14280 [sitC] + K8M09_14270 [sitA] (relation type not given)
* L-Arabinose is linked to the complex of araG + araH + K8M09_13125 [araF] (relation type not given)
* D-Xylose is linked to the complex of K8M09_12110 [xylG] + K8M09_12105 [xylH] + xylF (relation type not given)
* AI-2/D-Ribose/D-Xylose is linked to the complex of K8M09_14115 [rbsA] group (K8M09_14115 [rbsA], K8M09_14890 [rbsA], K8M09_16690 [rbsA], K8M09_17395 [rbsA], K8M09_19720 [rbsA]) + K8M09_13200 [rbsC] group (K8M09_13200 [rbsC], K8M09_14110 [rbsC], K8M09_14880 [rbsC], K8M09_14885 [rbsC], K8M09_16680 [rbsC], K8M09_16685 [rbsC], K8M09_17400 [rbsC], K8M09_19725 [rbsC]) + K8M09_13205 [rbsB] group (K8M09_13205 [rbsB], K8M09_13210 [rbsB], K8M09_14105 [rbsB], K8M09_14895 [rbsB], K8M09_16695 [rbsB], K8M09_17390 [rbsB], K8M09_19715 [rbsB]) (relation type not given)
* Biotin is linked to the complex of K8M09_03660 [bioN] + K8M09_03665 [bioM] + K8M09_03655 [bioY] (relation type not given)
* D-Fructose is linked to the complex of K8M09_18675 [frcA] + K8M09_18670 [frcC] + K8M09_18665 [frcB] (relation type not given)
* D-Rhamnose is linked to the complex of K8M09_19935 [rhaT] + K8M09_19925 [rhaQ] + K8M09_19930 [rhaP] + rhaS (relation type not given)
* Erythritol is linked to the complex of K8M09_21730 [eryE]/K8M09_21780 [eryE] + K8M09_21735 [eryF]/K8M09_21785 [eryF] + K8M09_21740 [eryG]/K8M09_21770 [eryG] (relation type not given)
* AI-2 is linked to the complex of lsrA + K8M09_14860 [lsrD] + K8M09_14855 [lsrC] + lsrB (relation type not given)
* Biotin is linked to K8M09_03655 [bioY] (relation type not given)
* Glycerol is linked to the complex of K8M09_15120 [glpS] + K8M09_15105 [glpQ] + K8M09_15110 [glpP] + K8M09_15095 [glpV] + K8M09_15115 [glpT] (relation type not given)

Genes:
* cysP (K8M09_15455): thiosulfate ABC transporter substrate-binding protein CysP [K02048]
* K8M09_14585: sulfate ABC transporter substrate-binding protein [K23163]
* cysT (K8M09_14580): sulfate ABC transporter permease subunit CysT [K02046]
* cysT (K8M09_15450): sulfate ABC transporter permease subunit CysT [K02046]
* cysW (K8M09_14575): sulfate ABC transporter permease subunit CysW [K02047]
* cysW (K8M09_15445): sulfate ABC transporter permease subunit CysW [K02047]
* K8M09_14570: sulfate/molybdate ABC transporter ATP-binding protein [K02045; EC 7.3.2.3]
* K8M09_15440: sulfate/molybdate ABC transporter ATP-binding protein [K02045; EC 7.3.2.3]
* tauA (K8M09_13010): taurine ABC transporter substrate-binding protein [K15551]
* tauA (K8M09_21035): taurine ABC transporter substrate-binding protein [K15551]
* K8M09_13000: ABC transporter permease subunit [K15552]
* K8M09_21045: ABC transporter permease subunit [K15552]
* K8M09_13005: ATP-binding cassette domain-containing protein [K10831; EC 7.6.2.7]
* K8M09_21040: ABC transporter ATP-binding protein [K10831; EC 7.6.2.7]
* modA (K8M09_03000): molybdate ABC transporter substrate-binding protein [K02020]
* modB (K8M09_03005): molybdate ABC transporter permease subunit [K02018]
* modC (K8M09_03010): molybdenum ABC transporter ATP-binding protein [K02017; EC 7.3.2.5]
* K8M09_02260: Fe(3+) ABC transporter substrate-binding protein [K02012]
* K8M09_09985: extracellular solute-binding protein [K02012]
* K8M09_16030: ABC transporter substrate-binding protein [K02012]
* K8M09_02215: iron ABC transporter permease [K02011]
* K8M09_09975: putative 2-aminoethylphosphonate ABC transporter permease subunit [K02011]
* K8M09_07115: ABC transporter ATP-binding protein [K02010; EC 7.2.2.7]
* K8M09_09980: putative 2-aminoethylphosphonate ABC transporter ATP-binding protein [K02010; EC 7.2.2.7]
* thiB (K8M09_16460): thiamine ABC transporter substrate binding subunit [K02064]
* thiP (K8M09_16455): thiamine/thiamine pyrophosphate ABC transporter permease [K02063]
* thiQ (K8M09_16450): thiamine ABC transporter ATP-binding protein [K02062; EC 7.6.2.15]
* K8M09_05000: spermidine/putrescine ABC transporter substrate-binding protein [K11069]
* K8M09_09860: extracellular solute-binding protein [K11069]
* K8M09_10745: spermidine/putrescine ABC transporter substrate-binding protein [K11069]
* K8M09_20140: spermidine/putrescine ABC transporter substrate-binding protein [K11069]
* K8M09_20230: extracellular solute-binding protein [K11069]
* K8M09_20390: spermidine/putrescine ABC transporter substrate-binding protein [K11069]
* K8M09_20845: ABC transporter substrate-binding protein [K11069]
* K8M09_09855: ABC transporter permease [K11070]
* K8M09_10755: ABC transporter permease [K11070]
* K8M09_20130: ABC transporter permease [K11070]
* K8M09_20235: ABC transporter permease [K11070]
* K8M09_20375: ABC transporter permease [K11070]
* K8M09_20855: ABC transporter permease [K11070]
* K8M09_09850: ABC transporter permease [K11071]
* K8M09_10750: ABC transporter permease [K11071]
* K8M09_20135: ABC transporter permease [K11071]
* K8M09_20240: ABC transporter permease [K11071]
* K8M09_20380: ABC transporter permease [K11071]
* K8M09_20860: ABC transporter permease [K11071]
* K8M09_09845: ABC transporter ATP-binding protein [K11072; EC 7.6.2.11]
* K8M09_10740: ABC transporter ATP-binding protein [K11072; EC 7.6.2.11]
* K8M09_20245: ABC transporter ATP-binding protein [K11072; EC 7.6.2.11]
* K8M09_20385: ABC transporter ATP-binding protein [K11072; EC 7.6.2.11]
* K8M09_20850: ABC transporter ATP-binding protein [K11072; EC 7.6.2.11]
* K8M09_02185: polyamine ABC transporter substrate-binding protein [K11073]
* K8M09_20625: extracellular solute-binding protein [K11073]
* K8M09_02200: ABC transporter permease subunit [K11074]
* K8M09_02195: ABC transporter permease subunit [K11075]
* K8M09_02190: ABC transporter ATP-binding protein [K11076; EC 7.6.2.16]
* K8M09_04780: ABC transporter substrate-binding protein [K02002]
* K8M09_09655: ABC transporter substrate-binding protein [K02002]
* K8M09_11825: choline ABC transporter substrate-binding protein [K02002]
* choX (K8M09_21905): choline ABC transporter substrate-binding protein [K02002]
* K8M09_04785: proline/glycine betaine ABC transporter permease [K02001]
* choW (K8M09_11830): choline ABC transporter permease subunit [K02001]
* K8M09_09660: glycine betaine/L-proline ABC transporter ATP-binding protein [K02000; EC 7.6.2.9]
* choV (K8M09_11835): choline ABC transporter ATP-binding protein [K02000; EC 7.6.2.9]
* K8M09_14395: ABC transporter substrate-binding protein [K05845]
* K8M09_14380: ABC transporter permease [K05846]
* K8M09_14390: ABC transporter permease [K05846]
* K8M09_14385: ABC transporter ATP-binding protein [K05847; EC 7.6.2.9]
* K8M09_10290: ABC transporter ATP-binding protein [K10111; EC 7.5.2.-]
* K8M09_12675: ABC transporter ATP-binding protein [K10111; EC 7.5.2.-]
* K8M09_09445: ABC transporter ATP-binding protein [K10112; EC 7.5.2.-]
* ugpC (K8M09_13075): sn-glycerol-3-phosphate ABC transporter ATP-binding protein UgpC [K10112; EC 7.5.2.-]
* ugpC (K8M09_14355): sn-glycerol-3-phosphate ABC transporter ATP-binding protein UgpC [K10112; EC 7.5.2.-]
* ugpC (K8M09_21895): sn-glycerol-3-phosphate ABC transporter ATP-binding protein UgpC [K10112; EC 7.5.2.-]
* K8M09_10310: ABC transporter substrate-binding protein [K10117]
* K8M09_10305: sugar ABC transporter permease [K10118]
* K8M09_10300: carbohydrate ABC transporter permease [K10119]
* K8M09_17685: carbohydrate ABC transporter permease [K10190]
* ugpC (K8M09_17680): sn-glycerol-3-phosphate ABC transporter ATP-binding protein UgpC [K10191]
* K8M09_12690: sugar ABC transporter substrate-binding protein [K10227]
* K8M09_12685: sugar ABC transporter permease [K10228]
* K8M09_12680: carbohydrate ABC transporter permease [K10229]
* K8M09_02090: ABC transporter substrate-binding protein [K10232]
* K8M09_02095: sugar ABC transporter permease [K10233]
* K8M09_02100: carbohydrate ABC transporter permease [K10234]
* ugpC (K8M09_02110): sn-glycerol-3-phosphate ABC transporter ATP-binding protein UgpC [K10235]
* K8M09_21650: ABC transporter substrate-binding protein [K10192]
* K8M09_21635: sugar ABC transporter permease [K10193]
* K8M09_21640: carbohydrate ABC transporter permease [K10194]
* ugpC (K8M09_21645): sn-glycerol-3-phosphate ABC transporter ATP-binding protein UgpC [K10195]
* K8M09_12070: sugar-binding protein [K10546]
* K8M09_12060: sugar ABC transporter permease [K10547]
* K8M09_12065: sugar ABC transporter ATP-binding protein [K10548; EC 7.5.2.-]
* K8M09_09065: MCE family protein [K02067]
* K8M09_09075: ABC transporter permease [K02066]
* K8M09_09070: ABC transporter ATP-binding protein [K02065]
* K8M09_07870: BMP family ABC transporter substrate-binding protein [K07335]
* K8M09_16385: BMP family protein [K07335]
* K8M09_18935: BMP family ABC transporter substrate-binding protein [K07335]
* K8M09_20715: BMP family ABC transporter substrate-binding protein [K07335]
* K8M09_22110: BMP family protein [K07335]
* K8M09_22115: BMP family protein [K07335]
* K8M09_22120: BMP family protein [K07335]
* K8M09_07860: ABC transporter permease [K23535]
* K8M09_16395: ABC transporter permease [K23535]
* K8M09_18950: ABC transporter permease [K23535]
* K8M09_20705: ABC transporter permease [K23535]
* K8M09_22105: ABC transporter permease [K23535]
* K8M09_07865: ABC transporter permease [K23536]
* K8M09_16400: ABC transporter permease [K23536]
* K8M09_18955: ABC transporter permease [K23536]
* K8M09_20700: ABC transporter permease [K23536]
* K8M09_22100: ABC transporter permease [K23536]
* K8M09_07855: ABC transporter ATP-binding protein [K23537]
* K8M09_16390: ABC transporter ATP-binding protein [K23537]
* K8M09_18945: ABC transporter ATP-binding protein [K23537]
* K8M09_20710: ABC transporter ATP-binding protein [K23537]
* K8M09_22095: ABC transporter ATP-binding protein [K23537]
* K8M09_09460: ABC transporter substrate-binding protein [K17315]
* K8M09_14340: ABC transporter substrate-binding protein [K17315]
* K8M09_09455: sugar ABC transporter permease [K17316]
* K8M09_14345: sugar ABC transporter permease [K17316]
* K8M09_09450: carbohydrate ABC transporter permease [K17317]
* K8M09_14350: carbohydrate ABC transporter permease [K17317]
* K8M09_13205: substrate-binding domain-containing protein [K10439]
* K8M09_13210: substrate-binding domain-containing protein [K10439]
* K8M09_14105: substrate-binding domain-containing protein [K10439]
* K8M09_14895: ABC transporter substrate-binding protein [K10439]
* K8M09_16695: ABC transporter substrate-binding protein [K10439]
* K8M09_17390: ABC transporter substrate-binding protein [K10439]
* K8M09_19715: substrate-binding domain-containing protein [K10439]
* K8M09_13200: ABC transporter permease [K10440]
* K8M09_14110: ABC transporter permease [K10440]
* K8M09_14880: ABC transporter permease [K10440]
* K8M09_14885: ABC transporter permease [K10440]
* K8M09_16680: ABC transporter permease [K10440]
* K8M09_16685: ABC transporter permease [K10440]
* K8M09_17400: ABC transporter permease [K10440]
* K8M09_19725: ABC transporter permease [K10440]
* K8M09_14115: sugar ABC transporter ATP-binding protein [K10441; EC 7.5.2.7]
* K8M09_14890: sugar ABC transporter ATP-binding protein [K10441; EC 7.5.2.7]
* K8M09_16690: sugar ABC transporter ATP-binding protein [K10441; EC 7.5.2.7]
* K8M09_17395: sugar ABC transporter ATP-binding protein [K10441; EC 7.5.2.7]
* K8M09_19720: sugar ABC transporter ATP-binding protein [K10441; EC 7.5.2.7]
* K8M09_13125: arabinose ABC transporter substrate-binding protein [K10537]
* araH (K8M09_13135): L-arabinose ABC transporter permease AraH [K10538]
* araG (K8M09_13130): L-arabinose ABC transporter ATP-binding protein AraG [K10539; EC 7.5.2.12]
* xylF (K8M09_12100): D-xylose ABC transporter substrate-binding protein [K10543]
* K8M09_12105: sugar ABC transporter permease [K10544]
* K8M09_12110: ATP-binding cassette domain-containing protein [K10545; EC 7.5.2.10]
* K8M09_18665: sugar ABC transporter substrate-binding protein [K10552]
* K8M09_18670: ABC transporter permease [K10553]
* K8M09_18675: ATP-binding cassette domain-containing protein [K10554]
* rhaS (K8M09_19940): rhamnose ABC transporter substrate-binding protein [K10559]
* K8M09_19930: ABC transporter permease [K10560]
* K8M09_19925: ABC transporter permease [K10561]
* K8M09_19935: sugar ABC transporter ATP-binding protein [K10562; EC 7.5.2.-]
* K8M09_21740: D-ribose ABC transporter substrate-binding protein [K17202]
* K8M09_21770: D-ribose ABC transporter substrate-binding protein [K17202]
* K8M09_21735: ABC transporter permease [K17203]
* K8M09_21785: ABC transporter permease [K17203]
* K8M09_21730: sugar ABC transporter ATP-binding protein [K17204]
* K8M09_21780: sugar ABC transporter ATP-binding protein [K17204]
* K8M09_15095: ABC transporter substrate-binding protein [K17321]
* K8M09_15110: sugar ABC transporter permease [K17322]
* K8M09_15105: carbohydrate ABC transporter permease [K17323]
* K8M09_15120: ABC transporter ATP-binding protein [K17324]
* K8M09_15115: ABC transporter ATP-binding protein [K17325]
* K8M09_00790: substrate-binding domain-containing protein [K02040]
* pstC (K8M09_00795): phosphate ABC transporter permease subunit PstC [K02037]
* pstA (K8M09_00800): phosphate ABC transporter permease PstA [K02038]
* pstB (K8M09_00805): phosphate ABC transporter ATP-binding protein PstB [K02036; EC 7.3.2.1]
* K8M09_22405: transporter substrate-binding domain-containing protein [K10018]
* K8M09_22415: ABC transporter permease [K10019]
* K8M09_22410: ABC transporter permease subunit [K10020]
* K8M09_08360: amino acid ABC transporter substrate-binding protein [K09969]
* K8M09_11010: amino acid ABC transporter substrate-binding protein [K09969]
* K8M09_22055: amino acid ABC transporter substrate-binding protein [K09969]
* K8M09_08365: amino acid ABC transporter permease [K09970]
* K8M09_11005: ABC transporter permease subunit [K09970]
* K8M09_08370: amino acid ABC transporter permease [K09971]
* K8M09_11000: amino acid ABC transporter permease [K09971]
* K8M09_08375: amino acid ABC transporter ATP-binding protein [K09972; EC 7.4.2.1]
* K8M09_14420: amino acid ABC transporter substrate-binding protein [K02424]
* K8M09_14425: amino acid ABC transporter permease [K10009]
* K8M09_14430: amino acid ABC transporter ATP-binding protein [K10010; EC 7.4.2.1]
* K8M09_22400: ATP-binding cassette domain-containing protein [K23058; EC 7.4.2.1]
* K8M09_18890: transporter substrate-binding domain-containing protein [K23061]
* K8M09_18895: amino acid ABC transporter permease [K23062]
* K8M09_18900: amino acid ABC transporter permease [K23063]
* K8M09_18905: amino acid ABC transporter ATP-binding protein [K23064; EC 7.4.2.1]
* K8M09_08785: ABC transporter substrate-binding protein [K01999]
* K8M09_11245: ABC transporter substrate-binding protein [K01999]
* K8M09_12810: branched-chain amino acid ABC transporter substrate-binding protein [K01999]
* K8M09_20535: ABC transporter substrate-binding protein [K01999]
* K8M09_20685: branched-chain amino acid ABC transporter substrate-binding protein [K01999]
* K8M09_21540: ABC transporter substrate-binding protein [K01999]
* K8M09_05445: branched-chain amino acid ABC transporter permease [K01997]
* K8M09_12835: branched-chain amino acid ABC transporter permease [K01997]
* K8M09_20540: branched-chain amino acid ABC transporter permease [K01997]
* K8M09_21550: branched-chain amino acid ABC transporter permease [K01997]
* livM (K8M09_12830): high-affinity branched-chain amino acid ABC transporter permease LivM [K01998]
* K8M09_20545: branched-chain amino acid ABC transporter permease [K01998]
* K8M09_21535: branched-chain amino acid ABC transporter ATP-binding protein/permease [K01995, K01998]
* K8M09_12825: ABC transporter ATP-binding protein [K01995]
* K8M09_20550: ABC transporter ATP-binding protein [K01995]
* K8M09_12820: ABC transporter ATP-binding protein [K01996]
* K8M09_20555: ABC transporter ATP-binding protein [K01996]
* K8M09_21545: ABC transporter ATP-binding protein [K01996]
* K8M09_20275: MetQ/NlpA family ABC transporter substrate-binding protein [K02073]
* K8M09_20280: ABC transporter permease [K02072]
* K8M09_20285: methionine ABC transporter ATP-binding protein [K02071]
* K8M09_02280: ABC transporter substrate-binding protein [K12368]
* K8M09_02285: ABC transporter permease subunit [K12369]
* K8M09_02290: ABC transporter permease subunit [K12370]
* K8M09_02295: ABC transporter ATP-binding protein [K12371]
* K8M09_21440: ABC transporter ATP-binding protein [K12371]
* K8M09_02300: dipeptide ABC transporter ATP-binding protein [K12372]
* K8M09_18455: extracellular solute-binding protein [K13893]
* K8M09_18460: microcin C ABC transporter permease YejB [K13894]
* K8M09_18465: ABC transporter permease [K13895]
* K8M09_18470: ABC transporter ATP-binding protein [K13896]
* znuA (K8M09_09415): zinc ABC transporter substrate-binding protein ZnuA [K09815]
* K8M09_09405: metal ABC transporter permease [K09816]
* K8M09_09410: metal ABC transporter ATP-binding protein [K09817; EC 7.2.2.20]
* K8M09_14270: metal ABC transporter substrate-binding protein [K11604]
* K8M09_14280: metal ABC transporter permease [K11605]
* K8M09_14285: metal ABC transporter permease [K11606]
* K8M09_14275: manganese/iron ABC transporter ATP-binding protein [K11607]
* K8M09_03655: biotin transporter BioY [K03523]
* K8M09_03660: energy-coupling factor transporter transmembrane protein EcfT [K16783]
* K8M09_03665: energy-coupling factor ABC transporter ATP-binding protein [K16784; EC 7.6.2.-]
* lsrB (K8M09_14865): autoinducer 2 ABC transporter substrate-binding protein LsrB [K10555]
* K8M09_14855: autoinducer 2 ABC transporter permease LsrC [K10556]
* K8M09_14860: autoinducer 2 import system permease LsrD [K10557]
* lsrA (K8M09_14850): autoinducer 2 ABC transporter ATP-binding protein LsrA [K10558]
* K8M09_00500: ABC transporter permease [K09690]
* K8M09_00495: ABC transporter ATP-binding protein [K09693; EC 7.5.2.4]
* K8M09_06315: lipoprotein-releasing ABC transporter permease subunit [K09808]
* K8M09_06320: ABC transporter ATP-binding protein [K09810; EC 7.6.2.-]
* ccmD (K8M09_16470): heme exporter protein CcmD [K02196]
* K8M09_16475: heme ABC transporter permease [K02195]
* ccmB (K8M09_16480): heme exporter protein CcmB [K02194]
* ccmA (K8M09_16485): heme ABC exporter ATP-binding protein CcmA [K02193; EC 7.6.2.5]
* lptF (K8M09_05365): LPS export ABC transporter permease LptF [K07091]
* lptG (K8M09_05360): LPS export ABC transporter permease LptG [K11720]
* lptB (K8M09_00060): LPS export ABC transporter ATP-binding protein [K06861; EC 7.5.2.5]
* K8M09_21965: ABC transporter permease [K19341]
* K8M09_21960: ABC transporter ATP-binding protein [K19340]
* K8M09_15390: ABC transporter permease [K09811]
* ftsE (K8M09_15395): cell division ATP-binding protein FtsE [K09812]
* K8M09_18435: ABC transporter ATP-binding protein/permease [K11085; EC 7.5.2.6]
* K8M09_05185: ABC transporter ATP-binding protein/permease [K24821]
* K8M09_11605: ABC transporter ATP-binding protein/permease [K18893]
* K8M09_11620: ABC transporter ATP-binding protein/permease [K18893]
* K8M09_00555: type I secretion system permease/ATPase [K12536]
* K8M09_13245: type I secretion system permease/ATPase [K12536]
* K8M09_20780: type I secretion system permease/ATPase [K12536]
* K8M09_02915: MacB family efflux pump subunit [K05685; EC 7.6.2.-]
* K8M09_21685: ABC transporter ATP-binding protein/permease [K02471]

The pathway described above: ABC transporters - Shinella zoogloeoides
KEGG pathway szo02010
Class: Environmental Information Processing > Membrane transport

The ATP-binding cassette (ABC) transporters form one of the largest known protein families, and are widespread in bacteria, archaea, and eukaryotes. They couple ATP hydrolysis to active transport of a wide variety of substrates such as ions, sugars, lipids, sterols, peptides, proteins, and drugs. The structure of a prokaryotic ABC transporter usually consists of three components; typically two integral membrane proteins each having six transmembrane segments, two peripheral proteins that bind and hydrolyze ATP, and a periplasmic (or lipoprotein) substrate-binding protein. Many of the genes for the three components form operons as in fact observed in many bacterial and archaeal genomes. On the other hand, in a typical eukaryotic ABC transporter, the membrane spanning protein and the ATP-binding protein are fused, forming a multi-domain protein with the membrane-spanning domain (MSD) and the nucleotide-binding domain (NBD).
